One subsystem of Path2Models BMID000000141736, a genome-scale metabolic model of Sclerotinia sclerotiorum (strain ATCC 18683 / 1980 / Ss-1): 6 reactions and 3 genes.
The model assigns no subsystems; reactions are grouped by the KEGG pathway of their KEGG reaction, so a group may be only a fragment of its pathway. Arrows are two-way because the pipeline did not curate directions.

1. R07771, EC 2.7.7.63
   AMP + a [lipoyl-carrier protein] N6-lipoyl-L-lysine <=> lipoyl-AMP(1-) + apoprotein  (intracellular)
   Genes: SS1G_03886

2. ATP:lipoate adenylyltransferase, EC 2.7.7.63
   H(+) + lipoate + ATP <=> diphosphate(3-) + lipoyl-AMP(1-)  (intracellular)
   Genes: SS1G_03886

3. lipoyl-[acp]:protein N6-lipoyltransferase, EC 2.3.1.181
   holo-[acyl-carrier protein] + a [lipoyl-carrier protein] N6-lipoyl-L-lysine <=> Lipoyl-[acp] + apoprotein  (intracellular)
   Genes: SS1G_02762

4. octanoyl-[acp]:sulfur sulfurtransferase, EC 2.8.1.8
   2 5'-deoxyadenosine + 2 L-methionine zwitterion + Lipoyl-[acp] <=> 2 S-adenosyl-L-methionine + 2 a sulfur acceptor + octanoyl-[acyl-carrier protein]  (intracellular)
   Genes: SS1G_09179

5. protein N6-(octanoyl)lysine:sulfur sulfurtransferase, EC 2.8.1.8
   2 5'-deoxyadenosine + 2 L-methionine zwitterion + a [lipoyl-carrier protein] N6-lipoyl-L-lysine <=> 2 S-adenosyl-L-methionine + Protein N6-(octanoyl)lysine + 2 a sulfur acceptor  (intracellular)
   Genes: SS1G_09179

6. octanoyl-[acp]:protein N6-octanoyltransferase, EC 2.3.1.181
   apoprotein + octanoyl-[acyl-carrier protein] <=> Protein N6-(octanoyl)lysine + holo-[acyl-carrier protein]  (intracellular)
   Genes: SS1G_02762

Subsystem: Lipoic acid metabolism